# O-Antigen nucleotide sugar biosynthesis - Teichococcus cervicalis
KEGG pathway rcv00541
Organism: Teichococcus cervicalis (Prokaryotes > Bacteria > Alphaproteobacteria > Roseomonas)
Derived from the reference map by orthology, which does not show that the pathway is active here.
Class: Metabolism > Glycan biosynthesis and metabolism

[dTDP-L-Rha biosynthesis, Glc-1P => dTDP-L-Rha (module M00793, complete in this genome)]
1) D-Glucose 1-phosphate => dTDP-glucose. dTTP + D-Glucose 1-phosphate <=> Diphosphate + dTDP-glucose (R02328, EC 2.7.7.24). Catalysed by glucose-1-phosphate thymidylyltransferase: rfbA (PFY06_21375).
2) dTDP-glucose => dTDP-4-oxo-6-deoxy-D-glucose. dTDP-glucose <=> dTDP-4-oxo-6-deoxy-D-glucose + H2O (R06513, EC 4.2.1.46). Catalysed by dTDP-glucose 4,6-dehydratase: rfbB (PFY06_21365).
3) dTDP-4-oxo-6-deoxy-D-glucose <=> dTDP-4-dehydro-beta-L-rhamnose (R06514, EC 5.1.3.13). Catalysed by dTDP-4-dehydrorhamnose 3,5-epimerase: rfbC (PFY06_21360).
4) dTDP-4-dehydro-beta-L-rhamnose => dTDP-L-rhamnose. dTDP-L-rhamnose + NADP+ <=> dTDP-4-dehydro-beta-L-rhamnose + NADPH + H+ (R02777, EC 1.1.1.133). Catalysed by dTDP-4-dehydrorhamnose reductase: rfbD (PFY06_21370).

[CMP-KDO biosynthesis, ribulose-5P => CMP-KDO (module M00063, partly present)]
1) D-Ribulose 5-phosphate <=> D-Arabinose 5-phosphate. D-Arabinose 5-phosphate <=> D-Ribulose 5-phosphate (R01530, EC 5.3.1.13). Catalysed by arabinose-5-phosphate isomerase: PFY06_18510.
2) D-Arabinose 5-phosphate => 3-Deoxy-D-manno-octulosonate 8-phosphate. 3-Deoxy-D-manno-octulosonate 8-phosphate + Orthophosphate <=> Phosphoenolpyruvate + D-Arabinose 5-phosphate + H2O (R03254, EC 2.5.1.55). Catalysed by 2-dehydro-3-deoxyphosphooctonate aldolase (KDO 8-P synthase): kdsA (PFY06_02545).
3) 3-Deoxy-D-manno-octulosonate 8-phosphate => 3-Deoxy-D-manno-octulosonate. Reaction R03350. No gene is listed for this step.
4) 3-Deoxy-D-manno-octulosonate => CMP-3-deoxy-D-manno-octulosonate. CTP + 3-Deoxy-D-manno-octulosonate <=> Diphosphate + CMP-3-deoxy-D-manno-octulosonate (R03351, EC 2.7.7.38). Catalysed by 3-deoxy-manno-octulosonate cytidylyltransferase (CMP-KDO synthetase): PFY06_02540.

[ADP-LDmanHep biosynthesis, sedoheptulose-7P => ADP-LDmanHep (module M00064, partly present)]
1) Sedoheptulose 7-phosphate => D-glycero-beta-D-manno-Heptose 7-phosphate. Reaction R05645. No gene is listed for this step.
2) D-glycero-beta-D-manno-Heptose 7-phosphate => D-glycero-beta-D-manno-Heptose 1,7-bisphosphate. ATP + D-glycero-beta-D-manno-Heptose 7-phosphate <=> ADP + D-glycero-beta-D-manno-Heptose 1,7-bisphosphate (R05646, EC 2.7.1.167). Catalysed by D-beta-D-heptose 7-phosphate kinase / D-beta-D-heptose 1-phosphate adenosyltransferase: rfaE1 (PFY06_04850).
3) D-glycero-beta-D-manno-Heptose 1,7-bisphosphate => D-glycero-beta-D-manno-Heptose 1-phosphate. Reaction R05647. No gene is listed for this step.
4) D-glycero-beta-D-manno-Heptose 1-phosphate => ADP-D-glycero-beta-D-manno-heptose. ATP + D-glycero-beta-D-manno-Heptose 1-phosphate <=> Diphosphate + ADP-D-glycero-beta-D-manno-heptose (R05644, EC 2.7.7.70). Catalysed by D-beta-D-heptose 7-phosphate kinase / D-beta-D-heptose 1-phosphate adenosyltransferase: rfaE1.
5) ADP-D-glycero-beta-D-manno-heptose <=> ADP-L-glycero-beta-D-manno-heptose (R05176, EC 5.1.3.20). Catalysed by ADP-L-glycero-D-manno-heptose 6-epimerase: rfaD (PFY06_14265).

[Further reactions]
- UDP-glucose => UDP-glucuronate. UDP-glucose + H2O + 2 NAD+ <=> UDP-glucuronate + 2 NADH + 2 H+ (R00286, EC 1.1.1.22). Catalysed by UDPglucose 6-dehydrogenase: PFY06_08325.
- UDP-N-acetyl-alpha-D-glucosamine => UDP-N-acetyl-2-amino-2-deoxy-D-glucuronate. UDP-N-acetyl-alpha-D-glucosamine + 2 NAD+ + H2O <=> UDP-N-acetyl-2-amino-2-deoxy-D-glucuronate + 2 NADH + 2 H+ (R00421, EC 1.1.1.136). Catalysed by UDP-N-acetyl-D-glucosamine dehydrogenase: PFY06_01000.
- UDP-2-acetamido-2-deoxy-alpha-D-ribo-hex-3-uluronate => UDP-2-acetamido-3-amino-2,3-dideoxy-alpha-D-glucuronate. UDP-2-acetamido-2-deoxy-alpha-D-ribo-hex-3-uluronate + L-Glutamate <=> UDP-2-acetamido-3-amino-2,3-dideoxy-alpha-D-glucuronate + 2-Oxoglutarate (R10141, EC 2.6.1.98). Catalysed by UDP-2-acetamido-2-deoxy-ribo-hexuluronate aminotransferase: PFY06_01005.
- dTDP-4-oxo-6-deoxy-D-glucose => dTDP-4-amino-4,6-dideoxy-D-galactose. dTDP-4-amino-4,6-dideoxy-D-galactose + 2-Oxoglutarate <=> dTDP-4-oxo-6-deoxy-D-glucose + L-Glutamate (R04438, EC 2.6.1.59). Catalysed by dTDP-4-amino-4,6-dideoxygalactose transaminase: rffA (PFY06_21735).
- D-Mannose 1-phosphate <=> GDP-mannose. GTP + D-Mannose 1-phosphate <=> Diphosphate + GDP-mannose (R00885, EC 2.7.7.13). Catalysed by mannose-1-phosphate guanylyltransferase / mannose-6-phosphate isomerase: PFY06_08295.
- D-Glucose 1-phosphate <=> UDP-glucose. UTP + D-Glucose 1-phosphate <=> Diphosphate + UDP-glucose (R00289, EC 2.7.7.9). Catalysed by UTP--glucose-1-phosphate uridylyltransferase: galU (PFY06_14575).
- N-Acetyl-alpha-D-glucosamine 1-phosphate => UDP-N-acetyl-alpha-D-glucosamine. UTP + N-Acetyl-alpha-D-glucosamine 1-phosphate <=> Diphosphate + UDP-N-acetyl-alpha-D-glucosamine (R00416, EC 2.7.7.23). Catalysed by bifunctional UDP-N-acetylglucosamine pyrophosphorylase / glucosamine-1-phosphate N-acetyltransferase: glmU (PFY06_07715).

[Compounds on the reference map, across all species]
UDP-glucose; UDP-N-acetyl-alpha-D-glucosamine; GDP-mannose; D-Glucose 1-phosphate; CMP-N-acetylneuraminate; UDP-glucuronate; D-Ribulose 5-phosphate; UDP-N-acetyl-D-galactosamine; N-Acetylneuraminate; D-Mannose 6-phosphate; GDP-L-fucose; CDP-glucose; D-Mannose 1-phosphate; N-Acetyl-D-mannosamine; dTDP-4-dehydro-beta-L-rhamnose; dTDP-glucose; Ferricytochrome b5; Ferrocytochrome b5; D-Arabinose 5-phosphate; UDP-N-acetyl-D-mannosamine; 3-Deoxy-D-manno-octulosonate; CDP-4-dehydro-6-deoxy-D-glucose; GDP-4-dehydro-6-deoxy-D-mannose; CDP-abequose; UDP-L-rhamnose; UDP-L-iduronate; GDP-6-deoxy-D-talose; GDP-6-deoxy-D-mannose; dTDP-6-deoxy-beta-L-talose; dTDP-L-rhamnose; N-Glycoloyl-neuraminate; CDP-3,6-dideoxy-D-glucose; CDP-3,6-dideoxy-D-mannose; CMP-N-glycoloylneuraminate; UDP-4-dehydro-6-deoxy-D-glucose; CMP-3-deoxy-D-manno-octulosonate; N-Acetyl-D-mannosamine 6-phosphate; dTDP-4-amino-4,6-dideoxy-D-glucose; CDP-4-dehydro-3,6-dideoxy-D-glucose; dTDP-4-amino-4,6-dideoxy-D-galactose; 3-Deoxy-D-manno-octulosonate 8-phosphate; N-Acetyl-alpha-D-glucosamine 1-phosphate; UDP-N-acetyl-2-amino-2-deoxy-D-glucuronate; UDP-2-acetamido-4-dehydro-2,6-dideoxyglucose; UDP-2-acetamido-4-amino-2,4,6-trideoxy-alpha-D-glucose; Sedoheptulose 7-phosphate; dTDP-4-acetamido-4,6-dideoxy-D-glucose; UDP-N-acetyl-D-mannosaminouronate; N-Acetylneuraminate 9-phosphate; ADP-D-glycero-beta-D-manno-heptose; ADP-L-glycero-beta-D-manno-heptose; dTDP-D-fucose; D-glycero-beta-D-manno-Heptose 7-phosphate; D-glycero-beta-D-manno-Heptose 1-phosphate; D-glycero-beta-D-manno-Heptose 1,7-bisphosphate; dTDP-4-oxo-6-deoxy-D-glucose; dTDP-3-oxo-6-deoxy-D-glucose; dTDP-3-amino-3,6-dideoxy-D-glucose; UDP-N-acetyl-D-galactosaminuronic acid; UDP-L-Ara4N; UDP-L-Ara4FN; UDP-L-Ara4O; Undecaprenyl phosphate alpha-L-Ara4FN; Undecaprenyl phosphate alpha-L-Ara4N; CDP-4-dehydro-3,6-dideoxy-D-glucose epimer; CDP-ascarylose; UDP-4-keto-rhamnose; UDP-2,3-diacetamido-2,3-dideoxy-alpha-D-glucuronate; UDP-2,3-diacetamido-2,3-dideoxy-alpha-D-mannuronate; UDP-2-acetamido-2,6-dideoxy-beta-L-arabino-hexos-4-ulose; D-glycero-alpha-D-manno-Heptose 7-phosphate; D-glycero-alpha-D-manno-Heptose 1,7-bisphosphate; D-glycero-alpha-D-manno-Heptose 1-phosphate; GDP-D-glycero-alpha-D-manno-heptose; dTDP-3-amino-3,6-dideoxy-alpha-D-galactopyranose; dTDP-3-dehydro-6-deoxy-alpha-D-galactopyranose; UDP-4-amino-4,6-dideoxy-N-acetyl-beta-L-altrosamine; UDP-2,4-bis(acetamido)-2,4,6-trideoxy-beta-L-altropyranose; 2,4-Bis(acetamido)-2,4,6-trideoxy-beta-L-altropyranose; Pseudaminic acid; CMP-pseudaminic acid; dTDP-3-acetamido-3,6-dideoxy-alpha-D-galactopyranose; UDP-N,N'-diacetylbacillosamine; UDP-2-acetamido-3-amino-2,3-dideoxy-alpha-D-glucuronate; UDP-2-acetamido-2-deoxy-alpha-D-ribo-hex-3-uluronate; dTDP-4-acetamido-4,6-dideoxy-alpha-D-galactose; N,N'-Diacetyllegionaminate; CMP-N,N'-diacetyllegionaminate; 2,4-Diacetamido-2,4,6-trideoxy-D-mannopyranose; GDP-4-dehydro-3,6-dideoxy-alpha-D-mannose; GDP-beta-L-colitose; GDP-4-amino-4,6-dideoxy-alpha-D-mannose; GDP-4-acetamido-4,6-dideoxy-alpha-D-mannose; dTDP-alpha-D-fucofuranose; UDP-2-acetamido-2,6-dideoxy-beta-L-talose; UDP-2-acetamido-2,6-dideoxy-beta-L-lyxo-4-hexulose; UDP-N-acetyl-beta-L-fucosamine; 3-Deoxy-D-glycero-D-galacto-non-2-ulopyranosonate; 3-Deoxy-D-glycero-D-galacto-non-2-ulopyranosonate 9-phosphate; CMP-3-deoxy-D-glycero-D-galacto-non-2-ulopyranosonate; UDP-2-acetamido-2-deoxy-alpha-D-galacturonamide; UDP-2,3-dideoxy-2-acetamido-3-acetamidino-alpha-D-mannuronic acid; UDP-2-acetamido-4-(D-alanylamino)-2,4,6-trideoxy-alpha-D-glucopyranose; UDP-2-acetamido-4-(D-alanylamino)-2,4,6-trideoxy-alpha-D-mannopyranose; 2-Acetamido-4-(D-alanylamino)-2,4,6-trideoxy-D-mannopyranose; 5-N-Acetyl-7-N-(D-alanyl)-legionaminic acid; CMP-5-N-acetyl-7-N-(D-alanyl)-legionaminic acid; UDP-2,4-diacetamido-2,4,6-trideoxy-beta-L-idose; UDP-2,4-diacetamido-2,4,6-trideoxy-beta-L-gulose; 2,4-Diacetamido-2,4,6-trideoxy-beta-L-gulose; 5,7-Diacetamido-3,5,7,9-tetradeoxy-L-glycero-D-galacto-non-2-ulosonic acid; CMP-5,7-diacetamido-3,5,7,9-tetradeoxy-L-glycero-D-galacto-non-2-ulosonic acid; dTDP-3-acetamido-3,6-dideoxy-alpha-D-glucose; UDP-2-acetamido-2,6-dideoxy-alpha-D-galactose; UDP-2-acetamido-2,6-dideoxy-alpha-D-glucose; UDP-2,6-dideoxy-2-acetamidino-beta-L-galactose; UDP-4-amino-4,6-dideoxy-N-acetyl-beta-L-idosamine; GDP-N-formyl-alpha-D-perosamine; UDP-2-acetamido-4-amino-2,4,6-trideoxy-D-galactose; UDP-2-acetamido-2-deoxy-L-altruronic acid; UDP-N-acetyl-alpha-D-xylosamine; UDP-yelosamine

[Modules complete in this genome]
- dTDP-L-Rha biosynthesis, Glc-1P => dTDP-L-Rha (M00793)

[Related pathways]
- Pentose phosphate pathway; Fructose and mannose metabolism; Amino sugar and nucleotide sugar metabolism; Lipopolysaccharide biosynthesis
